# Protein translocation > nucleus > nucleocytoplasmic transport > nuclear transport receptor activities > import karyopherin (IMB2)

Organism: Oryza sativa Japonica Group
Source: MapMan bin assignment (MapMan store resource 541)

Genes assigned to this bin (1):
- LOC_Os04g59494

Identifier: 23.5.2.1.2
Parent bin: Protein translocation > nucleus > nucleocytoplasmic transport > nuclear transport receptor activities
